Cationic antimicrobial peptide (CAMP) resistance - Ferrimonas balearica
KEGG pathway fbl01503
Organism: Ferrimonas balearica (Prokaryotes > Bacteria > other Gammaproteobacteria > Ferrimonas)
The steps and any description are KEGG's general ones. This genome's genes are matched to them by orthology.
Class: Human Diseases > Drug resistance: antimicrobial

Cationic antimicrobial peptides (CAMPs) play an important role in host defense against microbial infection and are key components of the innate immune response. These are found among all classes of life ranging from prokaryotes to humans. In addition to the natural peptides, thousands of synthetic variants have been produced. CAMPs weaken the integrity of the bacterial inner and outer membranes and subsequently kill bacterial cells. On the other hand, bacteria have developed a number of mechanisms against CAMPs. These resistance mechanisms include decreased affinity to CAMPs by substitution of anionic cell surface constituents with cationic molecules; biosynthesis and crosslinking of cell envelope components; external trapping mechanisms that bind or neutralize the CAMPs by direct secretion of proteins, or the release of CAMPs binding molecules from the host cell surface; membrane efflux pumps; and production of peptidases.

Interactions and regulation (reference wiring, genes placed by orthology)
- Key: -> activation, -| inhibition, => induced expression, =| repressed expression, --- binding, -+- dissociation, ..> indirect effect, -/- lost interaction, ... state change.
- C18G peptide -> Fbal_2142 [phoQ]
- Fbal_2142 [phoQ] -> Fbal_2141 [phoP]
- Fbal_2588 [sapA] --- Fbal_2589 [sapB]
- Fbal_0084 [cpxA] -> Fbal_0085 [cpxR]
- Fbal_0085 [cpxR] => Fbal_0513 [amiABC]; Fbal_3667 [dsbA]; Fbal_0887 [PPIA]
- Fbal_2591 [sapD] --- Fbal_2589 [sapB]
- Fbal_2592 [sapF] --- Fbal_2590 [sapC]
- Fbal_2782 [acrA] group (Fbal_2782 [acrA], Fbal_1761 [acrA], Fbal_1297 [acrA], Fbal_3645 [acrA], Fbal_1291 [acrA]) --- Fbal_1298 [acrB] group (Fbal_1298 [acrB], Fbal_3644 [acrB], Fbal_2786 [acrB], Fbal_2781 [acrB])
- the complex of Fbal_2782 [acrA] group + Fbal_1298 [acrB] group --- Fbal_3287 [tolC]
- Fbal_0964 [lpxA] -> KDO2-lipid A

Genes
- Fbal_2142: integral membrane sensor signal transduction histidine kinase [K07637; EC 2.7.13.3]
- Fbal_2141: two component transcriptional regulator, winged helix family [K07660]
- Fbal_3497: phosphatidylethanolamine:Kdo2-lipid A phosphoethanolamine transferase [K03760; EC 2.7.8.43]
- Fbal_2588: extracellular solute-binding protein family 5 [K19226]
- Fbal_2589: binding-protein-dependent transport systems inner membrane component [K19227]
- Fbal_2590: binding-protein-dependent transport systems inner membrane component [K19228]
- Fbal_2591: oligopeptide/dipeptide ABC transporter, ATPase subunit [K19229]
- Fbal_2592: ABC transporter related protein [K19230]
- Fbal_0084: integral membrane sensor signal transduction histidine kinase [K07640; EC 2.7.13.3]
- Fbal_0085: two component transcriptional regulator, winged helix family [K07662]
- Fbal_0513: N-acetylmuramoyl-L-alanine amidase [K01448; EC 3.5.1.28]
- Fbal_3667: DSBA oxidoreductase [K03673; EC 1.8.4.15]
- Fbal_0887: peptidyl-prolyl cis-trans isomerase cyclophilin type [K03767; EC 5.2.1.8]
- Fbal_2782: efflux transporter, RND family, MFP subunit [K03585]
- Fbal_1761: efflux transporter, RND family, MFP subunit [K03585]
- Fbal_1297: efflux transporter, RND family, MFP subunit [K03585]
- Fbal_3645: efflux transporter, RND family, MFP subunit [K03585]
- Fbal_1291: efflux transporter, RND family, MFP subunit [K03585]
- Fbal_1298: acriflavin resistance protein [K18138]
- Fbal_3644: acriflavin resistance protein [K18138]
- Fbal_2786: transporter, hydrophobe/amphiphile efflux-1 (HAE1) family [K18138]
- Fbal_2781: transporter, hydrophobe/amphiphile efflux-1 (HAE1) family [K18138]
- Fbal_3287: type I secretion outer membrane protein, TolC family [K12340]
- Fbal_0964: acyl-(acyl-carrier-protein)--UDP-N-acetylglucosamine O-acyltransferase [K00677; EC 2.3.1.129]
